Organism: Homo sapiens
Evidence: text mining, prediction, high-throughput screens or automatic expansion of pathway diagrams; not curated as such by hand

Text-mined or predicted regulation:
1. Transcription factors without a cited paper, each regulates transcription of [this gene product]: ARNT, GTF2B, HIF1A, HOXB13, MAFK, PDX1, SOX11, SPIB [ReMap, DoRothEA confidence D]; CTCF, E2F1, ESR1, FOXA1, GATA2, GATA3, MITF, STAT1, TAL1, TP53 [PAZAR, DoRothEA confidence D]; EGR1, JUN, NFKB1, SP3, TFAP2A [RegNetwork, TRED, DoRothEA confidence D]

Target: CNTN1
Identifier: Q12860
Protein name: Contactin-1